A KEGG organism pathway
Organism: Apteryx mantelli mantelli (North Island brown kiwi) (Eukaryotes > Animals > Birds > Palaeognathae)
Derived from the reference map by orthology, which does not show that the pathway is active here.

Genes:
  SRP54 (106482839): signal recognition particle 54 [K03106; EC 3.6.5.4]
  SEC61A1 (106500278): Sec61 translocon alpha 1 subunit [K10956]
  SEC61A2 (106485094): Sec61 translocon alpha 2 subunit [K10956]
  SEC61B (106496978): Sec61 translocon beta subunit [K09481]
  SEC61G (106495286): Sec61 translocon gamma subunit [K07342]
  SEC62 (106486576): SEC62 homolog, preprotein translocation factor [K12275]
  SEC63 (106489694): SEC63 homolog, protein translocation regulator [K09540]
  HSPA5 (106495036): heat shock protein family A (Hsp70) member 5 [K09490; EC 5.6.1.10]
  SRP9 (106482712): signal recognition particle 9 [K03109]
  SRP14 (106483020): signal recognition particle 14 [K03104]
  SRP72 (106495839): signal recognition particle 72 [K03108]
  SRP68 (106483843): signal recognition particle 68 [K03107]
  SRP19 (106485799): signal recognition particle 19 [K03105]
  SRPRA (106498502): SRP receptor alpha subunit [K13431]
  SRPRB (106492637): SRP receptor beta subunit [K12272]
  ASNA1 (106486627): arsA arsenite transporter, ATP-binding, homolog 1 (bacterial) [K01551; EC 7.3.2.7, 7.3.-.-]
  GET4 (106491362): golgi to ER traffic protein 4 [K23387]
  SGTA (106486713): small glutamine rich tetratricopeptide repeat containing alpha [K16365]
  WRB (106494939): tryptophan rich basic protein [K22384]
  TMEM208 (106484506): transmembrane protein 208 [K27164]
  SPCS1 (106482189): signal peptidase complex subunit 1 [K12946; EC 3.4.-.-]
  SPCS2 (106484161): signal peptidase complex subunit 2 [K12947; EC 3.4.-.-]
  SPCS3 (106484081): signal peptidase complex subunit 3 [K12948; EC 3.4.-.-]
  SEC11C (106487252): SEC11 homolog C, signal peptidase complex subunit [K13280; EC 3.4.21.89]
  SEC11A (106487984): SEC11 homolog A, signal peptidase complex subunit [K13280; EC 3.4.21.89]
  IMMP1L (106498218): inner mitochondrial membrane peptidase subunit 1 [K09647; EC 3.4.21.-]
  IMMP2L (106488767): inner mitochondrial membrane peptidase subunit 2 [K09648; EC 3.4.21.-]

The pathway described above: Protein export - Apteryx mantelli mantelli (North Island brown kiwi)
KEGG pathway aam03060
Class: Genetic Information Processing > Folding, sorting and degradation
